Pathway: MAPK signaling pathway - Cynoglossus semilaevis (tongue sole)
KEGG pathway csem04010
Organism: Cynoglossus semilaevis (tongue sole) (Eukaryotes > Animals > Fishes > other Teleostei)
Projected from a reference pathway through KEGG orthologs, so not all of it need apply to this organism.
Class: Environmental Information Processing > Signal transduction

Interactions and regulation (reference wiring, genes placed by orthology):
* Key: -> activation, -| inhibition, => induced expression, =| repressed expression, --- binding, -+- dissociation, ..> indirect effect, -/- lost interaction, ... state change.
* 3',5'-Cyclic AMP -> rapgef2b; prkacba/prkacaa/prkacbb
* rapgef2b -> hras group (hras, kras, rras2, rras, mrasa, 103392975 [KRAS])
* hras group -> braf; raf1a; 103397124 [ARAF]/103397571 [ARAF]
* 103397124 [ARAF]/103397571 [ARAF] -> map2k1; map2k2a (phosphorylation)
* map2k2a phosphorylates mapk3/103397828 [ERK]
* mapk3/103397828 [ERK] --- lamtor3
* mapk3/103397828 [ERK] phosphorylates mapta, stmn1b/stmn1a, pla2g4c/pla2g4ab, mknk2b/mknk1, rps6ka3b group (rps6ka3b, rps6ka1, rps6kal, 103379121 [RPS6KA]), elk1, elk4 and the complex of mych/103377415 [MYC] + max/103393388 [MAX]
* lamtor3 --- map2k1; map2k2a
* map2k1 phosphorylates mapk3/103397828 [ERK]
* rps6ka3b group phosphorylates atf4a/atf4b
* mknk2b/mknk1 phosphorylates atf4a/atf4b
* raf1a phosphorylates map2k1 and map2k2a
* braf phosphorylates map2k1 and map2k2a
* prkacba/prkacaa/prkacbb phosphorylates rap1a/103385603 [RAP1A]/103382506 [RAP1B]
* rap1a/103385603 [RAP1A]/103382506 [RAP1B] -> braf
* Diacylglycerol -> prkca group (prkca, prkcbb, prkcg, 103383625 [PRKCB]); prkacba/prkacaa/prkacbb
* prkca group phosphorylates hras group and raf1a
* cacna1ab group (cacna1ab, cacna1aa, cacna1ba, cacna1c, cacna1db, cacna1da, cacna1fa, cacna1g, cacna1ib, cacna1ia, cacna2d2a, cacna2d4a, cacnb1, cacnb2a, cacnb3, cacnb4a, cacng1, cacng1b, cacng2b, cacng3b, cacng4, cacng4b, cacng5, cacng5b, cacng6b, cacng7b, cacng8b, 103384398 [CACNA1F], 103385091 [CACNA1S], 103386795 [CACNA1S], 103385816 [CACNA2D2], 103384591 [CACNB3], 103389337 [CACNB4], 103383630 [CACNG3], 103393794 [CACNG6], 103393792 [CACNG7], 103393793 [CACNG8]) is linked to 103379379 [RASGRF1] and rasgrp4 group (rasgrp4, rasgrp1, rasgrp2, rasgrp3) via Calcium cation
* rasgrp4 group -> hras group
* 103379379 [RASGRF1] -> hras group
* egf group (egf, tgfa, ereg, areg, fgf1a, fgf2, fgf4, fgf3, fgf7, fgf20, fgf8a, fgf24, fgf18a, fgf16, fgf20b, fgf5, fgf22, fgf19, fgf21, fgf23, ngfb, bdnf, ntf3, ins, igf1, igf3, igf2b, pdgfaa, pdgfab, pdgfd, pdgfc, kitlga, vegfab, vegfaa, vegfba, pgfb, vegfd, vegfc, hgfb, hgfa, angpt1, angpt2a, angpt2b, efna1b, efna4, efna3b, efna1a, efna5b, gdnfa, nrtn, artn, 103395214 [FGF1], 103379560 [FGF], 103382741 [FGF], 103389109 [FGF], 103397002 [FGF], 103397742 [FGF], 103384424 [NGFB], 103383236 [PDGFB], 103382827 [KITLG], 103381019 [PGF], 103389258 [VEGFC_D], 103379792 [EFNA], 103389085 [EFNA], 103392527 [EFNA], 103394525 [EFNA], 103396981 [EFNA], 103398162 [GDNF], 103395885 [ARTN], 103383194 [PSPN]) -> egfra group (egfra, erbb2, erbb4, erbb4b, fgfr1b, fgfr3, fgfr4, ngfrb, nradd, ngfra, ntrk1, ntrk2a, insra, igf1rb, pdgfra, pdgfrb, csf1ra, csf1rb, kita, kitb, flt3, flt1, kdrl, flt4, kdr, met, epha2b, epha2a, ret, 103377298 [EGFR], 103385096 [ERBB3], 103385945 [ERBB3], 103398805 [FGFR1], 103391367 [FGFR2], 103390423 [NTRK2], 103397098 [NTRK2], 103393515 [INSR], 103392104 [PDGFRB])
* gna12a/gng12a/103392942 [GNG12] -> rasa2
* rasa2 -| hras group
* sos2/sos1 --- grb2b
* sos2/sos1 -> hras group
* grb2b --- egfra group
* nf1a -| hras group
* rasa1 -| hras group
* ptprr group (ptprr, ptpn5, dusp3a, 103384459 [PTPN7], 103393668 [DUSP3]) -| mapk3/103397828 [ERK] (dephosphorylation)
* dusp1 group (dusp1, dusp8a, dusp16, dusp5, dusp7, dusp4, dusp2, dusp6, dusp10, 103385438 [DUSP2S], 103393504 [DUSP2S]) -| mapk3/103397828 [ERK] (dephosphorylation)
* hsc70 group (hsc70, 103378288 [HSPA1_6_8], 103393458 [HSPA1_6_8], 103395051 [HSPA1_6_8], 103395053 [HSPA1_6_8]) -| mapk8b group (mapk8b, mapk8a, mapk10, mapk9)
* mapk8b group --- mapk8ip3; crk/crkl/103395373 [CRK]
* mapk8b group phosphorylates jun group (jun, fosab, fosaa, 103398819 [JUN], 103380805 [FOS]), jund/103398866 [JUND], elk1 and tp53
* mapk8b group -| nfatc1/103388659 [NFATC1]; nfatc3a/103379683 [NFATC3] (phosphorylation)
* ppp3ca group (ppp3ca, ppp3r1, 103390394 [PPP3C], 103391288 [PPP3C], 103395725 [PPP3C]) dephosphorylates nfatc1/103388659 [NFATC1] and nfatc3a/103379683 [NFATC3]
* the complex of srfb/103383297 [SRF] + elk4 + elk1 => fosab/fosaa/103380805 [FOS]
* srfb/103383297 [SRF] --- elk1; elk4
* rac1a group (rac1a, cdc42, cdc42l, rac2, rac3b, 103393020 [RAC1], 103397120 [RAC1], 103385334 [CDC42], 103393775 [CDC42]) -> pak1/pak2b/103379106 [PAK2]
* pak1/pak2b/103379106 [PAK2] phosphorylates map3k2/map3k3
* map3k9/map3k10/map3k21 phosphorylates map2k7
* map2k7 --- mapk8ip3
* map2k7 phosphorylates mapk8b group
* map3k8 phosphorylates map3k14a/103381634 [MAP3K14], ikbkb group (ikbkb, ikbkg, 103387400 [IKBKA], 103398848 [IKBKA]), map2k1 and map2k2a
* ikbkb group ..> nfkb1 group (nfkb1, nfkb2, rela, relb)
* map3k14a/103381634 [MAP3K14] ..> nfkb1 group
* map3k14a/103381634 [MAP3K14] phosphorylates ikbkb group
* ppm1aa/ppm1na -| map2k6/103392800 [MAP2K6]; map2k7; map2k4b/103392559 [MAP2K4] (dephosphorylation)
* map2k4b/103392559 [MAP2K4] --- mapk8ip3; crk/crkl/103395373 [CRK]; flna; arrb1/arrb2
* map2k4b/103392559 [MAP2K4] phosphorylates mapk8b group
* map2k6/103392800 [MAP2K6] phosphorylates mapk12a group (mapk12a, mapk11, mapk12b, mapk14a, mapk13, mapk14b)
* mapk12a group phosphorylates atf2, elk1, tp53, elk4, ddit3, max/103393388 [MAX], mef2ca/mef2cb, 103396963 [MAPKAPK5]/103397646 [MAPKAPK5], mapkapk2a/mapkapk3/103385927 [MAPKAPK3], rps6ka5/rps6ka4 and cdc25b
* rps6ka5/rps6ka4 phosphorylates atf4a/atf4b
* mapkapk2a/mapkapk3/103385927 [MAPKAPK3] phosphorylates hspb1/103390125 [HSPB1] and atf4a/atf4b
* 103396963 [MAPKAPK5]/103397646 [MAPKAPK5] phosphorylates hspb1/103390125 [HSPB1]
* mapk8ip1b/mapk8ip1a/mapk8ip2 --- mapk8b group; map2k7; 103385641 [MAP3K11]
* 103385641 [MAP3K11] --- mapk8ip3
* 103385641 [MAP3K11] phosphorylates map2k7
* dusp8a group (dusp8a, dusp16, dusp5, dusp7, dusp4, dusp2, dusp10, 103385438 [DUSP2S], 103393504 [DUSP2S]) -| mapk8b group; mapk12a group (dephosphorylation)
* mecom -| mapk8b group
* tnfa -> tnfrsf1a
* tnfrsf1a is linked to tradd (relation type not given)
* tradd -> traf2b/103390066 [TRAF2]/103397592 [TRAF2]
* tradd -> casp3a/casp3b (indirect effect)
* casp3a/casp3b -> stk3/103386792 [STK4]; pak1/pak2b/103379106 [PAK2]
* traf2b/103390066 [TRAF2]/103397592 [TRAF2] -> map4k2; map3k5/103388011 [MAP3K5]; tab1
* tab1 -> map3k7
* map3k7 phosphorylates map3k14a/103381634 [MAP3K14], ikbkb group, map2k6/103392800 [MAP2K6] and nlk2/nlk1
* map3k5/103388011 [MAP3K5] phosphorylates map2k6/103392800 [MAP2K6]
* 103389940 [IL1B]/103396898 [IL1B]/103397875 [IL1B] -> il1rl2/il1rap
* il1rl2/il1rap -> myd88
* myd88 -> irak1/irak4
* irak1/irak4 -> traf6 (indirect effect)
* traf6 --- tab1
* faslg/cd40lg -> fas
* fas -> daxx
* daxx -> map3k5/103388011 [MAP3K5]
* tgfb1a group (tgfb1a, tgfb2, tgfb5, tgfb3, 103380810 [TGFB3]) -> tgfbr2b group (tgfbr2b, tgfbr1b, 103391513 [TGFBR2], 103394297 [TGFBR2])
* tgfbr2b group -> daxx
* map3k12/map3k13/103386381 [MAP3K12] phosphorylates map2k7
* map3k20a/map3k20b phosphorylates map2k7
* akt3b group (akt3b, akt1, 103377652 [AKT], 103387066 [AKT], 103395035 [AKT]) -| map3k5/103388011 [MAP3K5]; map2k4b/103392559 [MAP2K4] (phosphorylation)
* ptprr group -| mapk8b group; mapk12a group (dephosphorylation)
* gadd45aa group (gadd45aa, gadd45ga, gadd45b, 103379187 [GADD45], 103389087 [GADD45], 103389088 [GADD45], 103396969 [GADD45]) -> map3k4
* map3k4 -> map2k6/103392800 [MAP2K6] (phosphorylation)
* tab2 --- traf6
* tab2 -> map3k7
* ecsit --- traf6
* taok1a group (taok1a, taok3b, taok3a, 103393461 [TAO], 103395249 [TAO]) -> map2k6/103392800 [MAP2K6] (phosphorylation)
* ppm1bb/ppm1ba -| map3k7 (dephosphorylation)
* ppp5c -| map3k5/103388011 [MAP3K5] (dephosphorylation)
* map2k5 phosphorylates mapk7
* mapk7 phosphorylates nr4a1/103386020 [NR4A1]

Genes:
* casp3a (103383467): caspase-3-like [K02187; EC 3.4.22.56]
* casp3b (103391460): caspase-3 isoform X1 [K02187; EC 3.4.22.56]
* daxx (103393842): death domain-associated protein 6 [K02308]
* nfkb1 (103391096): nuclear factor NF-kappa-B p105 subunit [K02580]
* 103384424: nerve growth factor-like [K02582]
* ngfb (103386552): nerve growth factor-like [K02582]
* ngfrb (103381613): tumor necrosis factor receptor superfamily member 16-like [K02583]
* nradd (103388381): tumor necrosis factor receptor superfamily member 16-like [K02583]
* ngfra (103392653): tumor necrosis factor receptor superfamily member 16 [K02583]
* prkca (103383975): protein kinase C alpha type [K02677; EC 2.7.11.13]
* hras (103380387): GTPase HRas [K02833]
* sos2 (103380955): son of sevenless homolog 2 isoform X3 [K03099]
* sos1 (103383302): son of sevenless homolog 1 [K03099]
* tnfa (103394480): tumor necrosis factor-like [K03156]
* tnfrsf1a (103387943): tumor necrosis factor receptor superfamily member 1A isoform X1 [K03158]
* tradd (103378721): tumor necrosis factor receptor type 1-associated DEATH domain protein [K03171]
* 103390066: TNF receptor-associated factor 2-like [K03173; EC 2.3.2.27]
* traf2b (103390226): TNF receptor-associated factor 2-like isoform X1 [K03173; EC 2.3.2.27]
* 103397592: TNF receptor-associated factor 2-like [K03173; EC 2.3.2.27]
* traf6 (103378810): TNF receptor-associated factor 6 [K03175; EC 2.3.2.27]
* ntrk1 (103388944): high affinity nerve growth factor receptor [K03176; EC 2.7.10.1]
* 103378288: heat shock cognate 70 kDa protein-like [K03283]
* hsc70 (103388515): heat shock cognate 71 kDa protein-like [K03283]
* 103393458: heat shock 70 kDa protein 1 [K03283]
* 103395051: LOW QUALITY PROTEIN: heat shock cognate 71 kDa protein [K03283]
* 103395053: heat shock cognate 70 kDa protein [K03283]
* cacna1ab (103383187): voltage-dependent calcium channel P/Q type alpha-1A [K04344]
* cacna1aa (103392961): voltage-dependent calcium channel P/Q type alpha-1A [K04344]
* prkacba (103392208): cAMP-dependent protein kinase catalytic subunit beta isoform X1 [K04345; EC 2.7.11.11]
* prkacaa (103392719): cAMP-dependent protein kinase catalytic subunit alpha isoform X1 [K04345; EC 2.7.11.11]
* prkacbb (103396312): cAMP-dependent protein kinase catalytic subunit beta isoform X1 [K04345; EC 2.7.11.11]
* gna12a (103383240): LOW QUALITY PROTEIN: guanine nucleotide-binding protein subunit alpha-12 [K04346]
* 103392942: guanine nucleotide-binding protein G(I)/G(S)/G(O) subunit gamma-12-like [K04347]
* gng12a (103396088): guanine nucleotide-binding protein G(I)/G(S)/G(O) subunit gamma-12 [K04347]
* ppp3ca (103390268): serine/threonine-protein phosphatase 2B catalytic subunit alpha isoform isoform X2 [K04348; EC 3.1.3.16]
* 103390394: serine/threonine-protein phosphatase 2B catalytic subunit alpha isoform-like [K04348; EC 3.1.3.16]
* 103391288: serine/threonine-protein phosphatase 2B catalytic subunit alpha isoform-like [K04348; EC 3.1.3.16]
* 103395725: serine/threonine-protein phosphatase 2B catalytic subunit alpha isoform-like [K04348; EC 3.1.3.16]
* 103379379: LOW QUALITY PROTEIN: ras-specific guanine nucleotide-releasing factor 1-like [K04349]
* rasgrp4 (103377852): RAS guanyl-releasing protein 1-like isoform X1 [K04350]
* rasgrp1 (103399991): RAS guanyl-releasing protein 1 [K04350]
* rasa1 (103397270): Ras GTPase-activating protein 1 [K04352]
* 103385603: Ras-related protein Rap-1A [K04353]
* rap1a (103386699): Ras-related protein Rap-1A [K04353]
* bdnf (103378703): brain-derived neurotrophic factor isoform X1 [K04355]
* ntf3 (103383120): neurotrophin-3 [K04356]
* egf (103390644): LOW QUALITY PROTEIN: pro-epidermal growth factor [K04357]
* fgf4 (103378963): fibroblast growth factor 4 [K04358]
* fgf3 (103378969): fibroblast growth factor 3 [K04358]
* fgf7 (103379099): fibroblast growth factor 7 [K04358]
* 103379560: fibroblast growth factor 6-like [K04358]
* 103382741: fibroblast growth factor 6-like [K04358]
* fgf20 (103384120): fibroblast growth factor 20 [K04358]
* fgf8a (103387756): fibroblast growth factor 8 isoform X2 [K04358]
* 103389109: fibroblast growth factor 10-like [K04358]
* fgf24 (103390704): fibroblast growth factor 18-like [K04358]
* fgf18a (103390897): fibroblast growth factor 18-like isoform X1 [K04358]
* fgf16 (103391182): fibroblast growth factor 16 [K04358]
* fgf20b (103391274): fibroblast growth factor 20-like [K04358]
* 103397002: fibroblast growth factor 10-like [K04358]
* fgf5 (103397535): fibroblast growth factor 5 [K04358]
* 103397742: fibroblast growth factor 10-like [K04358]
* fgf22 (103399916): fibroblast growth factor 22 [K04358]
* pdgfaa (103383219): platelet-derived growth factor subunit A-like isoform X2 [K04359]
* pdgfab (103393040): platelet-derived growth factor subunit A-like isoform X1 [K04359]
* 103390423: BDNF/NT-3 growth factors receptor-like [K04360; EC 2.7.10.1]
* 103397098: BDNF/NT-3 growth factors receptor-like [K04360; EC 2.7.10.1]
* ntrk2a (103398177): BDNF/NT-3 growth factors receptor isoform X2 [K04360; EC 2.7.10.1]
* 103377298: melanoma receptor tyrosine-protein kinase-like [K04361; EC 2.7.10.1]
* egfra (103396351): epidermal growth factor receptor isoform X1 [K04361; EC 2.7.10.1]
* fgfr1b (103389364): fibroblast growth factor receptor 1-A-like [K04362; EC 2.7.10.1]
* 103398805: fibroblast growth factor receptor 2-like [K04362; EC 2.7.10.1]
* pdgfra (103376707): platelet-derived growth factor receptor alpha isoform X2 [K04363; EC 2.7.10.1]
* grb2b (103393705): growth factor receptor-bound protein 2 isoform X1 [K04364]
* braf (103383021): serine/threonine-protein kinase B-raf [K04365; EC 2.7.11.1]
* raf1a (103385533): RAF proto-oncogene serine/threonine-protein kinase [K04366; EC 2.7.11.1]
* map2k1 (103380238): dual specificity mitogen-activated protein kinase kinase 1 [K04368; EC 2.7.12.2]
* map2k2a (103376625): dual specificity mitogen-activated protein kinase kinase 2 [K04369; EC 2.7.12.2]
* lamtor3 (103387809): ragulator complex protein LAMTOR3 [K04370]
* mapk3 (103393219): mitogen-activated protein kinase 1-like [K04371; EC 2.7.11.24]
* 103397828: LOW QUALITY PROTEIN: mitogen-activated protein kinase 1-like [K04371; EC 2.7.11.24]
* mknk2b (103394938): MAP kinase-interacting serine/threonine-protein kinase 2 [K04372; EC 2.7.11.1]
* mknk1 (103397343): MAP kinase-interacting serine/threonine-protein kinase 1 [K04372; EC 2.7.11.1]
* rps6ka3b (103377167): ribosomal protein S6 kinase alpha-3 isoform X1 [K04373; EC 2.7.11.1]
* rps6ka1 (103377784): ribosomal protein S6 kinase alpha-1 isoform X1 [K04373; EC 2.7.11.1]
* 103379121: ribosomal protein S6 kinase alpha-2-like [K04373; EC 2.7.11.1]
* rps6kal (103391329): ribosomal protein S6 kinase alpha-6 isoform X1 [K04373; EC 2.7.11.1]
* atf4a (103383414): cyclic AMP-dependent transcription factor ATF-4-like [K04374]
* atf4b (103393286): cyclic AMP-dependent transcription factor ATF-4-like [K04374]
* elk1 (103384389): ETS domain-containing protein Elk-1-like [K04375]
* elk4 (103386491): ETS domain-containing protein Elk-4 isoform X1 [K04376]
* 103377415: LOW QUALITY PROTEIN: transcriptional regulator Myc [K04377]
* mych (103386756): transcriptional regulator Myc-A-like [K04377]
* 103383297: serum response factor-like isoform X1 [K04378]
* srfb (103387594): serum response factor isoform X1 [K04378]
* fosab (103380804): proto-oncogene c-Fos-like [K04379]
* 103380805: proto-oncogene c-Fos-like [K04379]
* fosaa (103399847): proto-oncogene c-Fos-like [K04379]
* mapta (103381620): microtubule-associated protein tau isoform X1 [K04380]
* stmn1b (103388544): stathmin-like [K04381]
* stmn1a (103394709): stathmin-like isoform X2 [K04381]
* il1rl2 (103391984): interleukin-1 receptor type 1-like [K04386]
* tgfbr2b (103388716): TGF-beta receptor type-2-like isoform X1 [K04388; EC 2.7.11.30]
* 103391513: TGF-beta receptor type-2-like [K04388; EC 2.7.11.30]
* 103394297: TGF-beta receptor type-2-like isoform X1 [K04388; EC 2.7.11.30]
* faslg (103376745): tumor necrosis factor ligand superfamily member 6-like [K04389]
* cd40lg (103390777): uncharacterized protein LOC103390777 [K04389]
* fas (103387676): tumor necrosis factor receptor superfamily member 6 isoform X1 [K04390]
* rac1a (103382358): ras-related C3 botulinum toxin substrate 1 [K04392]
* 103393020: ras-related C3 botulinum toxin substrate 1-like [K04392]
* 103397120: rho-related BTB domain-containing protein 1-like [K04392]
* 103385334: cell division control protein 42 homolog isoform X2 [K04393]
* cdc42 (103386293): cell division control protein 42 homolog [K04393]
* cdc42l (103387948): cell division control protein 42 homolog [K04393]
* 103393775: cell division control protein 42 homolog [K04393]
* 103379187: growth arrest and DNA damage-inducible protein GADD45 beta-like [K04402]
* 103389087: growth arrest and DNA damage-inducible protein GADD45 gamma-like [K04402]
* 103389088: growth arrest and DNA damage-inducible protein GADD45 gamma-like [K04402]
* gadd45aa (103396087): growth arrest and DNA damage-inducible protein GADD45 alpha isoform X1 [K04402]
* 103396969: uncharacterized protein LOC103396969 [K04402]
* gadd45ga (103397674): uncharacterized protein LOC103397674 [K04402]
* gadd45b (103398452): growth arrest and DNA damage-inducible protein GADD45 beta [K04402]
* tab1 (103383419): TAK1-binding protein 1 [K04403]
* tab2 (103380596): TAK1-binding protein 2 [K04404]
* ecsit (103391720): evolutionarily conserved signaling intermediate in Toll pathway, mitochondrial [K04405]
* map4k3b (103386876): mitogen-activated protein kinase kinase kinase kinase 3 [K04406; EC 2.7.11.1]
* map4k4 (103389885): mitogen-activated protein kinase kinase kinase kinase 4 isoform X1 [K04407; EC 2.7.11.1]
* 103391481: misshapen-like kinase 1 [K04407; EC 2.7.11.1]
* 103391611: mitogen-activated protein kinase kinase kinase kinase 4 isoform X1 [K04407; EC 2.7.11.1]
* pak1 (103377945): serine/threonine-protein kinase PAK 1 [K04409; EC 2.7.11.1]
* pak2b (103376672): serine/threonine-protein kinase PAK 2 [K04410; EC 2.7.11.1]
* 103379106: serine/threonine-protein kinase PAK 2-like [K04410; EC 2.7.11.1]
* 103386792: serine/threonine-protein kinase 4-like isoform X1 [K04411]
* stk3 (103394381): serine/threonine-protein kinase 3 [K04412]
* map4k2 (103391569): mitogen-activated protein kinase kinase kinase kinase 2 [K04414; EC 2.7.11.1]
* map3k8 (103376862): mitogen-activated protein kinase kinase kinase 8 [K04415; EC 2.7.11.25]
* map3k9 (103381093): mitogen-activated protein kinase kinase kinase 9 isoform X1 [K04417; EC 2.7.11.25]
* map3k10 (103378455): mitogen-activated protein kinase kinase kinase 10 [K04418; EC 2.7.11.25]
* 103385641: mitogen-activated protein kinase kinase kinase 11 [K04419; EC 2.7.11.25]
* map3k2 (103389509): mitogen-activated protein kinase kinase kinase 2 [K04420; EC 2.7.11.25]
* map3k3 (103392663): mitogen-activated protein kinase kinase kinase 3 [K04421; EC 2.7.11.25]
* map3k13 (103392054): mitogen-activated protein kinase kinase kinase 13 [K04422; EC 2.7.11.25]
* map3k12 (103385579): mitogen-activated protein kinase kinase kinase 12-like [K04423; EC 2.7.11.25]
* 103386381: mitogen-activated protein kinase kinase kinase 12-like [K04423; EC 2.7.11.25]
* map3k20a (103391845): mitogen-activated protein kinase kinase kinase MLT [K04424; EC 2.7.11.25]
* map3k20b (103395906): mitogen-activated protein kinase kinase kinase 7-like [K04424; EC 2.7.11.25]
* map3k5 (103381109): mitogen-activated protein kinase kinase kinase 5 isoform X1 [K04426; EC 2.7.11.25]
* 103388011: mitogen-activated protein kinase kinase kinase 6-like [K04426; EC 2.7.11.25]
* map3k7 (103380691): mitogen-activated protein kinase kinase kinase 7 isoform X1 [K04427; EC 2.7.11.25]
* map3k4 (103387276): mitogen-activated protein kinase kinase kinase 4 isoform X1 [K04428; EC 2.7.11.25]
* taok1a (103378244): serine/threonine-protein kinase TAO1-like [K04429; EC 2.7.11.1]
* taok3b (103390145): LOW QUALITY PROTEIN: serine/threonine-protein kinase TAO3-like [K04429; EC 2.7.11.1]
* 103393461: LOW QUALITY PROTEIN: serine/threonine-protein kinase TAO2-like [K04429; EC 2.7.11.1]
* 103395249: serine/threonine-protein kinase TAO1-like isoform X1 [K04429; EC 2.7.11.1]
* taok3a (103397858): serine/threonine-protein kinase TAO3 [K04429; EC 2.7.11.1]
* map2k4b (103382416): dual specificity mitogen-activated protein kinase kinase 4 isoform X1 [K04430; EC 2.7.12.2]
* 103392559: dual specificity mitogen-activated protein kinase kinase 4-like [K04430; EC 2.7.12.2]
* map2k7 (103383563): dual specificity mitogen-activated protein kinase kinase 7 isoform X2 [K04431; EC 2.7.12.2]
* map2k6 (103382222): LOW QUALITY PROTEIN: dual specificity mitogen-activated protein kinase kinase 6-like [K04433; EC 2.7.12.2]
* 103392800: dual specificity mitogen-activated protein kinase kinase 6-like [K04433; EC 2.7.12.2]
* mapk8ip1b (103378791): C-Jun-amino-terminal kinase-interacting protein 1 isoform X1 [K04434]
* mapk8ip1a (103379622): C-Jun-amino-terminal kinase-interacting protein 1-like [K04434]
* mapk8ip2 (103380132): C-Jun-amino-terminal kinase-interacting protein 2 isoform X1 [K04435]
* mapk8ip3 (103392988): mitogen-activated protein kinase 8 interacting protein 3 [K04436]
* flna (103384725): filamin-A-like isoform X1 [K04437]
* crk (103377807): C-crk adapter molecule crk [K04438]
* crkl (103389418): crk-like protein [K04438]
* 103395373: C-crk adapter molecule crk [K04438]
* arrb1 (103378403): beta-arrestin-1 isoform X1 [K04439]
* arrb2 (103395622): beta-arrestin-2 isoform X1 [K04439]
* mapk8b (103382123): mitogen-activated protein kinase 8 isoform X1 [K04440; EC 2.7.11.24]
* mapk8a (103387363): mitogen-activated protein kinase 8-like isoform X1 [K04440; EC 2.7.11.24]
* mapk10 (103390257): mitogen-activated protein kinase 10 isoform X1 [K04440; EC 2.7.11.24]
* mapk9 (103391026): mitogen-activated protein kinase 9 [K04440; EC 2.7.11.24]
* mapk12a (103380409): mitogen-activated protein kinase 12 [K04441; EC 2.7.11.24]
* mapk11 (103382962): mitogen-activated protein kinase 11-like [K04441; EC 2.7.11.24]
* mapk12b (103382963): mitogen-activated protein kinase 12-like [K04441; EC 2.7.11.24]
* mapk14a (103384606): mitogen-activated protein kinase 14A-like isoform X1 [K04441; EC 2.7.11.24]
* mapk13 (103384903): mitogen-activated protein kinase 13-like [K04441; EC 2.7.11.24]
* mapk14b (103386138): mitogen-activated protein kinase 14A isoform X1 [K04441; EC 2.7.11.24]
* 103396963: LOW QUALITY PROTEIN: MAP kinase-activated protein kinase 5-like [K04442; EC 2.7.11.1]
* 103397646: MAP kinase-activated protein kinase 5 [K04442; EC 2.7.11.1]
* mapkapk2a (103386073): MAP kinase-activated protein kinase 2 [K04443; EC 2.7.11.1]
* 103385927: MAP kinase-activated protein kinase 2-like isoform X1 [K04444; EC 2.7.11.1]
* mapkapk3 (103386161): MAP kinase-activated protein kinase 2-like [K04444; EC 2.7.11.1]
* rps6ka5 (103380459): ribosomal protein S6 kinase alpha-5 [K04445; EC 2.7.11.1]
* 103388659: nuclear factor of activated T-cells, cytoplasmic 1-like isoform X1 [K04446]
* nfatc1 (103393969): nuclear factor of activated T-cells, cytoplasmic 1-like isoform X2 [K04446]
* jun (103376719): transcription factor AP-1 [K04448]
* 103398819: transcription factor AP-1-like isoform X2 [K04448]
* jund (103394686): transcription factor jun-D [K04449]
* 103398866: transcription factor jun-D-like [K04449]
* atf2 (103391862): cyclic AMP-dependent transcription factor ATF-2 [K04450]
* atf2 (107988055): cyclic AMP-dependent transcription factor ATF-2 isoform X1 [K04450]
* tp53 (103387239): cellular tumor antigen p53 [K04451]
* ddit3 (103386391): DNA damage-inducible transcript 3 protein [K04452]
* max (103381206): protein max isoform X2 [K04453]
* 103393388: protein max-like isoform X1 [K04453]
* mef2ca (103389640): myocyte-specific enhancer factor 2C-like [K04454]
* mef2cb (103397502): myocyte-specific enhancer factor 2C isoform X1 [K04454]
* 103390125: heat shock protein beta-1-like [K04455]
* hspb1 (103395180): heat shock protein beta-1 [K04455]
* 103377652: RAC-beta serine/threonine-protein kinase isoform X1 [K04456; EC 2.7.11.1]
* akt3b (103383890): LOW QUALITY PROTEIN: RAC-gamma serine/threonine-protein kinase-like [K04456; EC 2.7.11.1]
* 103387066: RAC-gamma serine/threonine-protein kinase-like isoform X1 [K04456; EC 2.7.11.1]
* akt1 (103388143): RAC-alpha serine/threonine-protein kinase isoform X1 [K04456; EC 2.7.11.1]
* 103395035: RAC-beta serine/threonine-protein kinase-like [K04456; EC 2.7.11.1]
* ppm1aa (103376996): protein phosphatase 1A [K04457; EC 3.1.3.16]
* ppm1na (103378055): protein phosphatase 1A [K04457; EC 3.1.3.16]
* ptprr (103383103): receptor-type tyrosine-protein phosphatase R [K04458; EC 3.1.3.48]
* dusp8a (103380359): dual specificity protein phosphatase 8 isoform X1 [K04459; EC 3.1.3.16, 3.1.3.48]
* dusp16 (103382470): dual specificity protein phosphatase 16 [K04459; EC 3.1.3.16, 3.1.3.48]
* dusp5 (103384075): dual specificity protein phosphatase 5 [K04459; EC 3.1.3.16, 3.1.3.48]
* 103385438: dual specificity protein phosphatase 7-like [K04459; EC 3.1.3.16, 3.1.3.48]
* dusp7 (103386366): dual specificity protein phosphatase 7 [K04459; EC 3.1.3.16, 3.1.3.48]
* dusp4 (103390320): dual specificity protein phosphatase 4 [K04459; EC 3.1.3.16, 3.1.3.48]
* 103393504: MAP kinase phosphatase with leucine-rich repeats protein 3-like [K04459; EC 3.1.3.16, 3.1.3.48]
* dusp2 (103397797): dual specificity protein phosphatase 2 [K04459; EC 3.1.3.16, 3.1.3.48]
* ppp5c (103377844): serine/threonine-protein phosphatase 5 [K04460; EC 3.1.3.16]
* ppm1bb (103381533): protein phosphatase 1B [K04461; EC 3.1.3.16]
* ppm1ba (103387119): protein phosphatase 1B [K04461; EC 3.1.3.16]
* mecom (103377560): LOW QUALITY PROTEIN: MDS1 and EVI1 complex locus protein EVI1 [K04462; EC 2.1.1.367]
* map2k5 (103379107): dual specificity mitogen-activated protein kinase kinase 5 isoform X1 [K04463; EC 2.7.12.2]
* mapk7 (103382039): mitogen-activated protein kinase 7 [K04464; EC 2.7.11.24]
* nr4a1 (103385572): probable nuclear hormone receptor HR38 [K04465]
* 103386020: nuclear receptor subfamily 4 group A member 1-like [K04465]
* 103381634: mitogen-activated protein kinase kinase kinase 14 [K04466; EC 2.7.11.25]
* map3k14a (103392614): mitogen-activated protein kinase kinase kinase 14-like isoform X2 [K04466; EC 2.7.11.25]
* 103387400: inhibitor of nuclear factor kappa-B kinase subunit alpha isoform X1 [K04467; EC 2.7.11.10]
* 103398848: inhibitor of nuclear factor kappa-B kinase subunit alpha-like [K04467; EC 2.7.11.10]
* nlk2 (103377708): serine/threonine-protein kinase NLK [K04468; EC 2.7.11.24]
* nlk1 (103393459): serine/threonine-protein kinase NLK2-like [K04468; EC 2.7.11.24]
* nfkb2 (103387158): nuclear factor NF-kappa-B p100 subunit isoform X1 [K04469]
* 103389940: interleukin-1 beta-like [K04519]
* 103396898: interleukin-1 beta-like [K04519]
* 103397875: uncharacterized protein LOC103397875 [K04519]
* ins (103395680): insulin [K04526]
* 103393515: insulin receptor-like [K04527; EC 2.7.10.1]
* insra (103396460): insulin receptor-like [K04527; EC 2.7.10.1]
* tgfbr1b (103376883): TGF-beta receptor type-1 [K04674; EC 2.7.11.30]
* il1rap (103378400): interleukin-1 receptor accessory protein isoform X1 [K04723]
* myd88 (103377208): myeloid differentiation primary response protein MyD88 [K04729]
* irak1 (103384394): interleukin-1 receptor-associated kinase 1 [K04730; EC 2.7.11.1]
* irak4 (103380353): interleukin-1 receptor-associated kinase 4 [K04733; EC 2.7.11.1]
* rela (103385629): putative transcription factor p65 homolog [K04735]
* cacna1ba (103397386): voltage-dependent N-type calcium channel subunit alpha-1B-like [K04849]
* cacna1c (103382787): LOW QUALITY PROTEIN: voltage-dependent L-type calcium channel subunit alpha-1C [K04850]
* cacna1db (103384525): voltage-dependent L-type calcium channel subunit alpha-1D-like isoform X1 [K04851]
* cacna1da (103385821): voltage-dependent L-type calcium channel subunit alpha-1D-like [K04851]
* 103384398: voltage-dependent L-type calcium channel subunit alpha-1D-like [K04853]
* cacna1fa (103385395): voltage-dependent L-type calcium channel subunit alpha-1F [K04853]
* cacna1g (103382120): voltage-dependent calcium channel T type alpha-1G [K04854]
* cacna1ib (103383447): voltage-dependent calcium channel T type alpha-1I [K04856]
* cacna1ia (103392914): voltage-dependent calcium channel T type alpha-1I [K04856]
* 103385091: dihydropyridine-sensitive L-type skeletal muscle calcium channel subunit alpha-1 [K04857]
* 103386795: LOW QUALITY PROTEIN: dihydropyridine-sensitive L-type skeletal muscle calcium channel subunit alpha-1-like [K04857]
* cacna2d2a (103385691): voltage-dependent calcium channel alpha-2/delta-2 [K04859]
* 103385816: voltage-dependent calcium channel alpha-2/delta-2 [K04859]
* cacna2d4a (103382790): voltage-dependent calcium channel subunit alpha-2/delta-4 [K04861]
* cacnb1 (103392742): voltage-dependent calcium channel beta-1 [K04862]
* cacnb2a (103377464): voltage-dependent calcium channel beta-2 [K04863]
* 103384591: voltage-dependent calcium channel beta-3 [K04864]
* cacnb3 (103385411): voltage-dependent calcium channel beta-3 [K04864]
* 103389337: voltage-dependent calcium channel beta-4 [K04865]
* cacnb4a (103391617): voltage-dependent calcium channel beta-4 [K04865]
* cacng1 (103384109): voltage-dependent calcium channel gamma-1 [K04866]
* cacng1b (103392903): voltage-dependent calcium channel gamma-1 [K04866]
* cacng2b (103383423): voltage-dependent calcium channel gamma-2 [K04867]
* 103383630: voltage-dependent calcium channel gamma-3 [K04868]
* cacng3b (103393236): voltage-dependent calcium channel gamma-3 [K04868]
* cacng4 (103384110): voltage-dependent calcium channel gamma-4 [K04869]
* cacng4b (103392901): voltage-dependent calcium channel gamma-4 [K04869]
* cacng5 (103383973): voltage-dependent calcium channel gamma-5 [K04870]
* cacng5b (103393017): voltage-dependent calcium channel gamma-5 [K04870]
* cacng6b (103387831): voltage-dependent calcium channel gamma-6 [K04871]
* 103393794: voltage-dependent calcium channel gamma-6 [K04871]
* cacng7b (103387843): voltage-dependent calcium channel gamma-7 [K04872]
* 103393792: voltage-dependent calcium channel gamma-7 [K04872]
* cacng8b (103387844): voltage-dependent calcium channel gamma-8 [K04873]
* 103393793: voltage-dependent calcium channel gamma-8 [K04873]
* erbb2 (103381605): receptor tyrosine-protein kinase erbB-2 [K05083; EC 2.7.10.1]
* 103385096: LOW QUALITY PROTEIN: receptor tyrosine-protein kinase erbB-3-like [K05084; EC 2.7.10.1]
* 103385945: receptor tyrosine-protein kinase erbB-3-like [K05084; EC 2.7.10.1]
* erbb4 (103389576): receptor tyrosine-protein kinase erbB-4 isoform X1 [K05085; EC 2.7.10.1]
* erbb4b (103392212): receptor tyrosine-protein kinase erbB-4-like isoform X1 [K05085; EC 2.7.10.1]
* igf1rb (103379307): insulin-like growth factor 1 receptor [K05087; EC 2.7.10.1]
* pdgfrb (103391002): platelet-derived growth factor receptor beta [K05089; EC 2.7.10.1]
* 103392104: platelet-derived growth factor receptor beta-like [K05089; EC 2.7.10.1]
* csf1ra (103391009): macrophage colony-stimulating factor 1 receptor [K05090; EC 2.7.10.1]
* csf1rb (103395736): macrophage colony-stimulating factor 1 receptor 2-like [K05090; EC 2.7.10.1]
* kita (103376706): mast/stem cell growth factor receptor Kit isoform X2 [K05091; EC 2.7.10.1]
* kitb (103383759): mast/stem cell growth factor receptor kita-like [K05091; EC 2.7.10.1]
* flt3 (103377257): receptor-type tyrosine-protein kinase FLT3 [K05092; EC 2.7.10.1]
* 103391367: LOW QUALITY PROTEIN: fibroblast growth factor receptor 2-like [K05093; EC 2.7.10.1]
* fgfr3 (103383204): fibroblast growth factor receptor 3 [K05094; EC 2.7.10.1]
* fgfr4 (103394934): fibroblast growth factor receptor 4-like [K05095; EC 2.7.10.1]
* flt1 (103377149): vascular endothelial growth factor receptor 1-like isoform X2 [K05096; EC 2.7.10.1]
* kdrl (103390753): vascular endothelial growth factor receptor kdr-like isoform X1 [K05096; EC 2.7.10.1]
* flt4 (103391112): vascular endothelial growth factor receptor 3 [K05097; EC 2.7.10.1]
* kdr (103376704): vascular endothelial growth factor receptor 2 isoform X1 [K05098; EC 2.7.10.1]
* met (103379587): hepatocyte growth factor receptor [K05099; EC 2.7.10.1]
* epha2b (103384782): ephrin type-A receptor 2-like isoform X3 [K05103; EC 2.7.10.1]
* epha2a (103385705): ephrin type-A receptor 2 isoform X1 [K05103; EC 2.7.10.1]
* ret (103387460): proto-oncogene tyrosine-protein kinase receptor Ret [K05126; EC 2.7.10.1]
* vegfab (103380788): vascular endothelial growth factor A isoform X1 [K05448]
* vegfaa (103388751): vascular endothelial growth factor A-A-like isoform X1 [K05448]
* vegfba (103390839): vascular endothelial growth factor B [K05448]
* vegfd (103378665): vascular endothelial growth factor D isoform X2 [K05449]
* vegfc (103383876): vascular endothelial growth factor C [K05449]
* 103389258: vascular endothelial growth factor C-like [K05449]
* pdgfd (103378536): platelet-derived growth factor D isoform X1 [K05450]
* pdgfc (103390671): platelet-derived growth factor C [K05450]
* gdnfa (103390139): glial cell line-derived neurotrophic factor [K05452]
* 103398162: glial cell line-derived neurotrophic factor-like [K05452]
* igf1 (103382578): insulin-like growth factor I precursor [K05459]
* igf3 (103384875): insulin-like growth factor I [K05459]
* hgfb (103380100): hepatocyte growth factor isoform X1 [K05460]
* hgfa (103382777): hepatocyte growth factor-like [K05460]
* kitlga (103379524): kit ligand [K05461]
* 103382827: uncharacterized protein LOC103382827 isoform X1 [K05461]
* 103379792: ephrin-A2-like isoform X1 [K05462]
* efna1b (103388223): ephrin-A1 [K05462]
* efna4 (103388224): ephrin-A4 isoform X1 [K05462]
* efna3b (103388237): ephrin-A3 [K05462]
* 103389085: ephrin-A5-like [K05462]
* 103392527: ephrin-A2-like [K05462]
* efna1a (103394524): ephrin-A1-like isoform X1 [K05462]
* 103394525: ephrin-A3-like [K05462]
* 103396981: ephrin-A5b-like [K05462]
* efna5b (103397673): ephrin-A5-like isoform X1 [K05462]
* angpt1 (103394045): angiopoietin-1 [K05465]
* angpt2a (103387409): angiopoietin-2 [K05466]
* angpt2b (103394207): angiopoietin-2-like [K05466]
* cdc25b (103383293): M-phase inducer phosphatase 2 [K05866; EC 3.1.3.48]
* ppp3r1 (103386871): calcineurin subunit B type 1 [K06268]
* ikbkb (103397763): inhibitor of nuclear factor kappa-B kinase subunit beta isoform X1 [K07209; EC 2.7.11.10]
* ikbkg (103384713): NF-kappa-B essential modulator isoform X1 [K07210]
* kras (103380146): GTPase KRas isoform X1 [K07827]
* 103392975: GTPase HRas-like [K07827]
* rras2 (103379283): ras-related protein R-Ras2 [K07830]
* rras (103393502): ras-related protein R-Ras [K07830]
* mrasa (103392459): ras-related protein M-Ras [K07831]
* 103382506: ras-related protein Rap-1b [K07836]
* rac2 (103383441): ras-related C3 botulinum toxin substrate 2 [K07860]
* rac3b (103381664): Ras-related C3 botulinum toxin substrate 3 [K07861]
* rapgef2b (103390684): Rap guanine nucleotide exchange factor 2 [K08018]
* nf1a (103377718): neurofibromin 1 [K08052]
* rasa2 (103378579): Ras GTPase-activating protein 2 [K08053]
* tgfa (103385772): uncharacterized protein LOC103385772 isoform X1 [K08774]
* 103397124: serine/threonine-protein kinase A-Raf-like isoform X1 [K08845; EC 2.7.11.1]
* 103397571: serine/threonine-protein kinase A-Raf-like [K08845; EC 2.7.11.1]
* relb (103378065): transcription factor RelB isoform X1 [K09253]
* areg (103397597): proheparin-binding EGF-like growth factor isoform X1 [K09782]
* ereg (103397596): proepiregulin [K09784]
* rasgrp2 (103391165): RAS guanyl-releasing protein 2 [K12361]
* rasgrp3 (103387702): ras guanyl-releasing protein 3 [K12362]
* tgfb1a (103377845): transforming growth factor beta-1 [K13375]
* tgfb2 (103388748): transforming growth factor beta-2 [K13376]
* tgfb5 (103390834): transforming growth factor beta-2-like [K13376]
* tgfb3 (103376789): transforming growth factor beta-3 [K13377]
* 103380810: transforming growth factor beta-3-like [K13377]
* igf2b (103380367): insulin-like growth factor 2 (somatomedin A) [K13769]
* pla2g4c (103393578): cytosolic phospholipase A2 gamma isoform X3 [K16342; EC 3.1.1.4]
* pla2g4ab (103395269): cytosolic phospholipase A2 isoform X1 [K16342; EC 3.1.1.4]
* rps6ka4 (103394883): ribosomal protein S6 kinase alpha-4-like isoform X1 [K16510; EC 2.7.11.1]
* 103381019: vascular endothelial growth factor A-like isoform X1 [K16859]
* pgfb (103396668): placenta growth factor isoform X1 [K16859]
* nfatc3a (103379360): nuclear factor of activated T-cells, cytoplasmic 3 [K17333]
* 103379683: LOW QUALITY PROTEIN: nuclear factor of activated T-cells, cytoplasmic 3-like [K17333]
* 103383236: uncharacterized protein LOC103383236 isoform X1 [K17386]
* map3k21 (103387084): mitogen-activated protein kinase kinase kinase MLK4 [K17534; EC 2.7.11.25]
* dusp3a (103381853): dual specificity protein phosphatase 3 [K17614; EC 3.1.3.16, 3.1.3.48]
* 103393668: dual specificity protein phosphatase 3 [K17614; EC 3.1.3.16, 3.1.3.48]
* ptpn5 (103380360): tyrosine-protein phosphatase non-receptor type 5 [K18018; EC 3.1.3.48]
* 103384459: tyrosine-protein phosphatase non-receptor type 7 [K18019; EC 3.1.3.48]
* fgf1a (103391194): putative fibroblast growth factor 1 [K18496]
* 103395214: putative fibroblast growth factor 1 [K18496]
* fgf2 (103390695): fibroblast growth factor 2 [K18497]
* 103383625: LOW QUALITY PROTEIN: protein kinase C beta type-like [K19662; EC 2.7.11.13]
* prkcbb (103393234): protein kinase C beta type [K19662; EC 2.7.11.13]
* prkcg (103387841): protein kinase C gamma type-like isoform X1 [K19663; EC 2.7.11.13]
* dusp10 (103380881): dual specificity protein phosphatase 10 [K20216; EC 3.1.3.16, 3.1.3.48]
* dusp1 (103391114): dual specificity protein phosphatase 1 [K21278; EC 3.1.3.16, 3.1.3.48]
* dusp6 (103379594): dual specificity protein phosphatase 6 [K21946; EC 3.1.3.16, 3.1.3.48]
* fgf23 (103382742): fibroblast growth factor 23 [K22428]
* fgf21 (103381999): fibroblast growth factor 21 [K22429]
* fgf19 (103378962): fibroblast growth factor 19 [K22603]
* nrtn (103396483): neurturin [K25414]
* 103395885: glial cell line-derived neurotrophic factor-like [K25415]
* artn (103399865): artemin [K25415]
* 103383194: persephin-like [K25416]
